# Enzyme classification > EC_1 oxidoreductases > EC_1.1 oxidoreductase acting on CH-OH group of donor

Organism: Oryza alta
Source: MapMan bin assignment (PLAZA 5.0)

Genes assigned to this bin (129):
GWHGAZTO000832, GWHGAZTO000833, GWHGAZTO001251, GWHGAZTO001722, GWHGAZTO003869, GWHGAZTO004169, GWHGAZTO004981, GWHGAZTO005962, GWHGAZTO005963, GWHGAZTO006760, GWHGAZTO006771, GWHGAZTO007154, GWHGAZTO007286, GWHGAZTO007290, GWHGAZTO007292, GWHGAZTO007473, GWHGAZTO008582, GWHGAZTO011573, GWHGAZTO012059, GWHGAZTO012945, GWHGAZTO017358, GWHGAZTO019441, GWHGAZTO019726, GWHGAZTO019729, GWHGAZTO019731,
GWHGAZTO020424, GWHGAZTO022474, GWHGAZTO022475, GWHGAZTO022848, GWHGAZTO023288, GWHGAZTO023289, GWHGAZTO023290, GWHGAZTO027993, GWHGAZTO028416, GWHGAZTO028978, GWHGAZTO028981, GWHGAZTO030268, GWHGAZTO030269, GWHGAZTO030395, GWHGAZTO030621, GWHGAZTO030622, GWHGAZTO030624, GWHGAZTO030625, GWHGAZTO030626, GWHGAZTO031392, GWHGAZTO035181, GWHGAZTO035346, GWHGAZTO036206, GWHGAZTO036292, GWHGAZTO037907,
GWHGAZTO039218, GWHGAZTO039222, GWHGAZTO039223, GWHGAZTO039224, GWHGAZTO039226, GWHGAZTO039227, GWHGAZTO039229, GWHGAZTO042157, GWHGAZTO043940, GWHGAZTO045035, GWHGAZTO045552, GWHGAZTO045554, GWHGAZTO046793, GWHGAZTO046795, GWHGAZTO047181, GWHGAZTO051250, GWHGAZTO051251, GWHGAZTO054191, GWHGAZTO056499, GWHGAZTO057305, GWHGAZTO057322, GWHGAZTO058262, GWHGAZTO058263, GWHGAZTO059087, GWHGAZTO059102,
GWHGAZTO059103, GWHGAZTO059462, GWHGAZTO059638, GWHGAZTO059639, GWHGAZTO060120, GWHGAZTO060905, GWHGAZTO064077, GWHGAZTO064969, GWHGAZTO068084, GWHGAZTO069082, GWHGAZTO071034, GWHGAZTO071394, GWHGAZTO071396, GWHGAZTO071397, GWHGAZTO072070, GWHGAZTO077864, GWHGAZTO078199, GWHGAZTO078288, GWHGAZTO078600, GWHGAZTO078606, GWHGAZTO078617, GWHGAZTO079481, GWHGAZTO079957, GWHGAZTO079958, GWHGAZTO080074,
GWHGAZTO080277, GWHGAZTO080278, GWHGAZTO080279, GWHGAZTO080280, GWHGAZTO080282, GWHGAZTO081080, GWHGAZTO081271, GWHGAZTO084103, GWHGAZTO084104, GWHGAZTO084264, GWHGAZTO085128, GWHGAZTO085191, GWHGAZTO086720, GWHGAZTO087933, GWHGAZTO087934, GWHGAZTO087938, GWHGAZTO087940, GWHGAZTO087943, GWHGAZTO087944, GWHGAZTO087946, GWHGAZTO088863, GWHGAZTO089765, GWHGAZTO089842, GWHGAZTO092552, GWHGAZTO093119,
GWHGAZTO093627, GWHGAZTO097687, GWHGAZTO097688, GWHGAZTO099295

Identifier: 50.1.1
Parent bin: Enzyme classification > EC_1 oxidoreductases
